Arginine biosynthesis - Mycoplasma yeatsii
KEGG pathway myt00220
Organism: Mycoplasma yeatsii (Prokaryotes > Bacteria > Mycoplasmatota > Mycoplasma)
The steps and any description are KEGG's general ones. This genome's genes are matched to them by orthology.
Class: Metabolism > Amino acid metabolism

Reactions
Carbamoyl phosphate => L-Citrulline. Carbamoyl phosphate + L-Ornithine <=> Orthophosphate + L-Citrulline (R01398, EC 2.1.3.3). Catalysed by ornithine carbamoyltransferase: arcB (MYE_02865).
Ammonia <=> Carbamoyl phosphate. ATP + Ammonia + HCO3- <=> ADP + Carbamoyl phosphate + H2O (R00150, EC 2.7.2.2). Catalysed by carbamate kinase: arcC (MYE_02855).
L-Arginine <=> L-Citrulline. L-Arginine + H2O <=> L-Citrulline + Ammonia (R00552, EC 3.5.3.6). Catalysed by arginine deiminase: arcA (MYE_02870).
